Amino acid metabolism > amino acid degradation > aromatic amino acids > tyrosine > tyrosine aminotransferase (TAT)
Chenopodium quinoa, MapMan bin assignment (MapMan store resource 546)

Identifier: 4.6.8.4.1
Parent bin: Amino acid metabolism > amino acid degradation > aromatic amino acids > tyrosine

Genes assigned to this bin (7):
aur62036044-ra, aur62018644-ra, aur62019479-ra, aur62007350-ra, aur62038977-ra, aur62036156-ra, aur62036043-ra
